L-isoleucine biosynthesis in Methanocella arvoryzae MRE50

Class: Amino-acid biosynthesis. Proteins placed by automatic annotation (unreviewed entries).

Sub-pathway: 2-oxobutanoate from pyruvate
Step 1 of 3: (R)-citramalate synthase (EC 2.3.3.21). Genes: leuA-1 (LRC535, Q0W821)
  pyruvate + acetyl-CoA + H2O = (3R)-citramalate + CoA + H(+) [RHEA:19045]

Sub-pathway: L-isoleucine from 2-oxobutanoate
Step 1 of 4: acetolactate synthase (EC 2.2.1.6). Genes: ilvB (LRC534, Q0W822), ilvN (LRC533, Q0W823)
  2 pyruvate + H(+) = (2S)-2-acetolactate + CO2 [RHEA:25249]
Step 3 of 4: dihydroxy-acid dehydratase (EC 4.2.1.9). Genes: ilvD-2 (RCIX1841, Q0W3L6)
  (2R)-2,3-dihydroxy-3-methylbutanoate = 3-methyl-2-oxobutanoate + H2O [RHEA:24809]
  (2R,3R)-2,3-dihydroxy-3-methylpentanoate = (S)-3-methyl-2-oxopentanoate + H2O [RHEA:27694]
Step 4 of 4: branched-chain-amino-acid transaminase (EC 2.6.1.42). Genes: ilvE (RCIX558, Q0W6M5)
  L-isoleucine + 2-oxoglutarate = (S)-3-methyl-2-oxopentanoate + L-glutamate [RHEA:24801]
  L-leucine + 2-oxoglutarate = 4-methyl-2-oxopentanoate + L-glutamate [RHEA:18321]
  L-valine + 2-oxoglutarate = 3-methyl-2-oxobutanoate + L-glutamate [RHEA:24813]
